Clusters of the STRING functional association network
Organism: Equus caballus

Ion transport by P-type ATPases, and Protein dopey: KIAA0355, DOP1A, ATP1B2, ATP2A2, SPOCK2, ATP2B1, VGLL3, LENG1, ATP10D, ATP1B4, LOC100072302, FXYD1, SLC26A9, ATP1B1, ATP8A2, ATP9B, ATP1B3, ATP9A, ATP10B, DOP1B, ATP8A1, ATP1A4, ATP1A1, MON2, FXYD7, ATP2A3, ATP11B, WDR27, RESF1, ATP1A2, RERGL, ATP11A, TMEM30A, ATP11C, PLN, FXYD5, ATP2B2, ATP1A3, FXYD3, ENSECAP00000037110, ATP8B4, ZFP64, LRATD1, ATP2C2, ATP2C1, CRACR2B, FXYD4, FXYD2, LOC100068071, KCTD12, ATP2A1, FXYD6
Ion transport by P-type ATPases, and CDC50/LEM3 family: ATP1B2, ATP2A2, SPOCK2, ATP2B1, VGLL3, LENG1, ATP10D, ATP1B4, LOC100072302, FXYD1, SLC26A9, ATP1B1, ATP8A2, ATP1B3, ATP9A, ATP10B, ATP8A1, ATP1A4, ATP1A1, FXYD7, ATP2A3, ATP11B, WDR27, ATP1A2, RERGL, ATP11A, TMEM30A, ATP11C, PLN, FXYD5, ATP2B2, ATP1A3, FXYD3, ATP8B4, ZFP64, ATP2C2, ATP2C1, CRACR2B, FXYD4, FXYD2, LOC100068071, KCTD12, ATP2A1, FXYD6
Ion transport by P-type ATPases: ATP1B2, ATP2A2, ATP2B1, ATP10D, ATP1B4, LOC100072302, FXYD1, SLC26A9, ATP1B1, ATP8A2, ATP1B3, ATP10B, ATP8A1, ATP1A4, ATP1A1, FXYD7, ATP2A3, ATP11B, WDR27, ATP1A2, ATP11A, TMEM30A, ATP11C, PLN, FXYD5, ATP2B2, ATP1A3, FXYD3, ATP8B4, ATP2C2, ATP2C1, CRACR2B, FXYD4, FXYD2, LOC100068071, ATP2A1, FXYD6
Ion transport by P-type ATPases: ATP1B2, ATP2A2, ATP2B1, ATP1B4, FXYD1, SLC26A9, ATP1B1, ATP1B3, ATP1A4, ATP1A1, FXYD7, ATP2A3, ATP1A2, PLN, FXYD5, ATP2B2, ATP1A3, FXYD3, ATP2C2, ATP2C1, CRACR2B, FXYD4, FXYD2, LOC100068071, ATP2A1, FXYD6
Mixed, incl. TET1,2,3 and TDG demethylate DNA, and C-5 methylation of cytosine: TDG, TET2, DNMT3L, TET3, DNMT3B, PHF6, UHRF1, TET1, SETBP1, BCORL1, ASXL1, DNMT1, DNMT3A, ENSECAP00000049934, NYAP1
Sodium:potassium-exchanging ATPase complex, and ATP1G1/PLM/MAT8 family: ATP1B2, ATP1B4, FXYD1, ATP1B1, ATP1B3, ATP1A4, ATP1A1, FXYD7, ATP1A2, FXYD5, ATP1A3, FXYD3, FXYD4, FXYD2, FXYD6
Sodium:potassium-exchanging ATPase complex: ATP1B2, ATP1B4, FXYD1, ATP1B1, ATP1B3, ATP1A4, ATP1A1, ATP1A2, ATP1A3, FXYD2
Regulation of sodium ion export across plasma membrane, and P-type sodium transporter activity: ATP1B2, FXYD1, ATP1B3, ATP1A2, ATP1A3
ATP1G1/PLM/MAT8 family: FXYD7, FXYD5, FXYD3, FXYD4, FXYD6
TET1,2,3 and TDG demethylate DNA, and UHRF1/2-like: TDG, TET3, UHRF1, TET1, DNMT1
P-type calcium transporter activity, and Sarcoplasmic reticulum: ATP2A2, SLC26A9, ATP2A3, PLN, ATP2B2, ATP2C2, ATP2C1, ATP2A1
Phospholipid-translocating ATPase complex, and CDC50/LEM3 family: ATP10D, LOC100072302, ATP8A2, ATP10B, ATP8A1, ATP11B, WDR27, ATP11A, TMEM30A, ATP11C, ATP8B4
Flippase activity: ATP10D, ATP10B, ATP8A1, ATP11A, TMEM30A
Mixed, incl. TDU repeat, and Negative regulation of exosomal secretion: SPOCK2, VGLL3, LENG1, ATP9A, RERGL, ZFP64, KCTD12
Mixed, incl. Protein dopey, and Protein LRATD1/ LRATD2: KIAA0355, DOP1A, ATP9B, DOP1B, MON2, RESF1, LRATD1
Mixed, incl. FEZ-like protein, and Mitochondrial transcription termination: MTERF2, OLFM1, FEZ2, SCOC, PPDPFL, RIIAD1, SLC66A2
Mostly uncharacterized, incl. SH2B adapter protein, and ADP-ribosylarginine hydrolase activity: FOXL1, MAB21L1, ZBED6, SH2B3, NQO2, TMEM18, NBEA, CCDC169, SGSM1, NEGR1, MTCH2, DPYSL4, PPP1R36, VSIR, CCDC92, GRTP1, SH2B1, ATP13A5, HOXC12, TCERG1L, TMCO3, PPM1L, DNAJC24, ENSECAP00000038177, KCTD15, CDH19, IGSF11, ADPRHL1
Mixed, incl. ADP-ribosylarginine hydrolase activity, and CSL zinc finger: MAB21L1, ZBED6, NQO2, NBEA, CCDC169, PPP1R36, VSIR, GRTP1, HOXC12, TMCO3, PPM1L, DNAJC24, ENSECAP00000038177, IGSF11, ADPRHL1
Mixed, incl. CSL zinc finger, and Neurobeachin-like, DUF1088: MAB21L1, ZBED6, NBEA, CCDC169, PPP1R36, VSIR, HOXC12, PPM1L, DNAJC24, IGSF11
Mixed, incl. CSL zinc finger, and Neurobeachin-like, DUF1088: MAB21L1, NBEA, PPP1R36, HOXC12, DNAJC24
ADP-ribosylarginine hydrolase activity, and Flavodoxin-like fold: NQO2, GRTP1, TMCO3, ENSECAP00000038177, ADPRHL1
Mixed, incl. SH2B adapter protein, and CCDC92/74, N-terminal: FOXL1, SH2B3, TMEM18, SGSM1, NEGR1, MTCH2, DPYSL4, CCDC92, SH2B1, ATP13A5, TCERG1L, KCTD15, CDH19
Mixed, incl. SH2B adapter protein, and CCDC92/74, N-terminal: SH2B3, TMEM18, NEGR1, MTCH2, CCDC92, SH2B1, KCTD15
Mixed, incl. Transcription elongation regulator 1-like, and Small G protein signalling modulator 1/2, PH domain: FOXL1, SGSM1, DPYSL4, ATP13A5, TCERG1L, CDH19
Mostly uncharacterized, incl. Golgi 4-transmembrane spanning transporter, and Sodium/calcium exchanger protein: LAPTM5, GPRIN1, MAP4K5, ATP8B2, SCAF8, MSS51, SLC8A2, FKBP8, SERAC1, SLC24A4, TMEM242, LAPTM4A, RAPGEFL1, TNFRSF21, RNFT2, METTL9, BOD1, STC2, LOC100068349, ARID5A, MRPL53, ST6GALNAC3, MTCH1, C5orf30, TMEM196, NTM, ALPK3, LOC111774145, SLC25A39, ERC2, BOD1L1, UBASH3B, STAC2, HIVEP2, LAPTM4B, HECW2, SLC8A3, NUDT16L1, CMIP
Mostly uncharacterized, incl. Sodium/calcium exchanger protein, and Active zone protein ELKS: MAP4K5, SCAF8, SLC8A2, FKBP8, SERAC1, SLC24A4, TMEM242, RAPGEFL1, METTL9, LOC100068349, MRPL53, ST6GALNAC3, MTCH1, C5orf30, TMEM196, SLC25A39, ERC2, HIVEP2, HECW2, SLC8A3, NUDT16L1, CMIP
Mostly uncharacterized, incl. Phosphatidylglycerol acyl-chain remodeling, and E3 ubiquitin-protein ligase HECW, C2 domain: MAP4K5, SCAF8, FKBP8, SERAC1, TMEM242, RAPGEFL1, LOC100068349, MRPL53, MTCH1, TMEM196, HIVEP2, HECW2
Mixed, incl. Tetratricopeptide repeat, and MAP kinase kinase kinase kinase activity: MAP4K5, FKBP8, LOC100068349, MRPL53, MTCH1, HIVEP2
Mixed, incl. BCL-6 corepressor-like, and Neuronal tyrosine-phosphorylated phosphoinositide-3-kinase adapter: TET2, PHF6, SETBP1, BCORL1, ASXL1, NYAP1
Mixed, incl. Phosphatidylglycerol acyl-chain remodeling, and E3 ubiquitin-protein ligase HECW, C2 domain: SCAF8, SERAC1, TMEM242, RAPGEFL1, TMEM196, HECW2
Mixed, incl. Sodium/calcium exchanger protein, and Regulation of eating behavior: SLC8A2, SLC24A4, ST6GALNAC3, C5orf30, SLC8A3, CMIP
Mixed, incl. Golgi 4-transmembrane spanning transporter, and UBASH3B, SH3 domain: LAPTM5, GPRIN1, ATP8B2, MSS51, LAPTM4A, TNFRSF21, RNFT2, BOD1, STC2, ARID5A, NTM, ALPK3, LOC111774145, BOD1L1, UBASH3B, STAC2, LAPTM4B
Mixed, incl. Golgi 4-transmembrane spanning transporter, and UBASH3B, SH3 domain: LAPTM5, GPRIN1, LAPTM4A, TNFRSF21, RNFT2, ARID5A, NTM, LOC111774145, UBASH3B, STAC2, LAPTM4B
Mixed, incl. UBASH3B, SH3 domain, and Oligodendrocyte apoptotic process: TNFRSF21, RNFT2, ARID5A, LOC111774145, UBASH3B, STAC2
Mixed, incl. COMPASS (Complex proteins associated with Set1p) component shg1, and Stanniocalcin: ATP8B2, MSS51, BOD1, STC2, ALPK3, BOD1L1
Mostly uncharacterized, incl. Domain in glucosyltransferases, myotubularins and other putative membrane-associated proteins, and Intracellular phosphatidylinositol-3,5-bisphosphate-sensitive cation channel activity: JAML, C28H12orf73, SORCS3, IQCD, CFAP73, SLC8B1, RITA1, WDR44, HMX2, ATP13A4, STK40, TPCN1, CCDC38, MAL2, CXADR, NXPH2, GRAMD2B, GRAMD2A, PTPRM, ENSECAP00000030519, TPCN2, HMX3, SLC39A12, HIPK1, RC3H2, GRAMD1B, MTBP
Mixed, incl. Intracellular phosphatidylinositol-3,5-bisphosphate-sensitive cation channel activity, and Domain of unknown function DUF4200: C28H12orf73, SORCS3, IQCD, CFAP73, SLC8B1, RITA1, WDR44, ATP13A4, STK40, TPCN1, CCDC38, MAL2, PTPRM, TPCN2, SLC39A12, HIPK1, RC3H2, MTBP
Mixed, incl. Intracellular phosphatidylinositol-3,5-bisphosphate-sensitive cation channel activity, and Domain of unknown function DUF4200: IQCD, CFAP73, SLC8B1, ATP13A4, TPCN1, CCDC38, TPCN2
Mixed, incl. Roquin II, and Zinc transporter ZIP4, N-terminal: SORCS3, WDR44, STK40, MAL2, PTPRM, SLC39A12, RC3H2
Domain in glucosyltransferases, myotubularins and other putative membrane-associated proteins, and Gamma-delta T cell activation: JAML, HMX2, CXADR, NXPH2, GRAMD2B, GRAMD2A, HMX3, GRAMD1B
